Organism: Aquaticitalea lipolytica. Proteins placed by automatic annotation (unreviewed entries).

Sub-pathway: protein N(6)-(lipoyl)lysine from octanoyl-[acyl-carrier-protein]
Step 1 of 2: lipoyl(octanoyl) transferase (EC 2.3.1.181). Genes: lipB (GCM10011531_26380, A0A8J2XI59)
  octanoyl-[ACP] + L-lysyl-[protein] = N(6)-octanoyl-L-lysyl-[protein] + holo-[ACP] + H(+) [RHEA:17665]
Step 2 of 2: lipoyl synthase (EC 2.8.1.8). Genes: lipA (GCM10011531_07800, A0A8J2TN99)
  [[Fe-S] cluster scaffold protein carrying a second [4Fe-4S](2+) cluster] + N(6)-octanoyl-L-lysyl-[protein] + 2 oxidized [2Fe-2S]-[ferredoxin] + 2 S-adenosyl-L-methionine + 4 H(+) = [[Fe-S] cluster scaffold protein] + N(6)-[(R)-dihydrolipoyl]-L-lysyl-[protein] + 4 Fe(3+) + 2 hydrogen sulfide + 2 5'-deoxyadenosine + 2 L-methionine + 2 reduced [2Fe-2S]-[ferredoxin] [RHEA:16585]

Pathway: protein lipoylation via endogenous pathway (protein modification) in Aquaticitalea lipolytica.
